Polyprenyl Metabolism in Nonomuraea jiangxiensis CGMCC 4 6533
Subsystem of EMBL GEMs Nonomuraea jiangxiensis CGMCC 4 6533, a genome-scale metabolic model of Nonomuraea jiangxiensis CGMCC 4 6533. It holds 4 reactions and 1 gene.
The model file names no subsystems; reactions are grouped by the subsystem or pathway that their identifiers have in BiGG, VMH, KEGG or MetaCyc, so a group may be only a fragment of its pathway.

- Farnesyl diphosphate + 7 Isopentenyl diphosphate → 7 Diphosphate + (E,E,E,E,E,E,E,Z,Z) Decaprenyl diphosphate in the cytosol. DCPDPS, no gene assigned.
- Isopentenyl diphosphate + (E,E,E,E,E,E,E,Z,Z) Decaprenyl diphosphate → Diphosphate + Undecaprenyl diphosphate in the cytosol. UDPDPS2, encoded by WP_090928052.1.
- Farnesyl diphosphate + 7 Isopentenyl diphosphate → 7 Diphosphate + All trans Decaprenyl diphosphate in the cytosol. Decaprenyl synthase (EC 2.5.1.91), no gene assigned.
- Isopentenyl diphosphate + All trans Decaprenyl diphosphate → Diphosphate + Undecaprenyl diphosphate in the cytosol. Undecaprenyl-diphosphate synthase, encoded by WP_090928052.1.